Chloroalkane and chloroalkene degradation - Isoptericola dokdonensis
KEGG pathway ido00625
Organism: Isoptericola dokdonensis (Prokaryotes > Bacteria > Actinomycetota > Isoptericola)
Projected from a reference pathway through KEGG orthologs, so not all of it need apply to this organism.
Class: Metabolism > Xenobiotics biodegradation and metabolism

Reactions
  trans-3-Chloro-2-propene-1-ol => trans-3-Chloroallyl aldehyde. trans-3-Chloro-2-propene-1-ol + NAD+ <=> trans-3-Chloroallyl aldehyde + NADH + H+ (R05233, EC 1.1.1.1). Catalysed by alcohol dehydrogenase, propanol-preferring: adh_1 (I598_0628), adh_2 (I598_1268).
  cis-3-Chloro-2-propene-1-ol => cis-3-Chloroallyl aldehyde. cis-3-Chloro-2-propene-1-ol + NAD+ <=> cis-3-Chloroallyl aldehyde + NADH + H+ (R05234, EC 1.1.1.1). Catalysed by alcohol dehydrogenase, propanol-preferring: adh_1, adh_2.

Compounds on the reference map, across all species
CO2; Acetyl-CoA; Glyoxylate; Formate; Formaldehyde; Acetaldehyde; Glycolate; Oxalate; 3-Oxopropanoate; CO; Ethylene glycol; Acetylene; Dichloromethane; Ethylene; Ethylene oxide; trans-1,3-Dichloropropene; cis-1,3-Dichloropropene; trans-3-Chloro-2-propene-1-ol; cis-3-Chloro-2-propene-1-ol; trans-3-Chloroallyl aldehyde; trans-3-Chloroacrylic acid; cis-3-Chloroacrylic acid; 1,2-Dichloroethane; 2-Chloroethanol; Chloroacetaldehyde; Chloroacetic acid; Tetrachloroethene; Trichloroethene; trans-1,2-Dichloroethene; cis-1,2-Dichloroethene; Vinyl chloride; Trichloroethanol; TCE epoxide; Dichloroacetate; Trichloroacetate; Chloral; cis-3-Chloroallyl aldehyde; 1,1,1-Trichloroethane; 1,1-Dichloroethane; Chloroethane; Chloroethylene oxide; 2-Hydroxyethyl-CoM; 2-Chloro-2-hydroxyethyl-CoM

Related pathways
  Pyruvate metabolism; Glyoxylate and dicarboxylate metabolism; Methane metabolism
